XMP biosynthesis via de novo pathway in Pleurotus ostreatus

Class: Purine metabolism. Proteins placed by automatic annotation (unreviewed entries).

Sub-pathway: XMP from IMP
Step 1 of 1: IMP dehydrogenase (EC 1.1.1.205). Genes: IMD1 (PC9H_011308, A0A8H7DLC3)
  IMP + NAD(+) + H2O = XMP + NADH + H(+) [RHEA:11708]
